octanoyl-[acyl-carrier protein] biosynthesis (mitochondria, yeast)

Organism: Sorghum bicolor
Source: SorghumBicolorCyc table of 20230103 (computationally predicted pathway/genome database)

Reactions in order:
1. ATP + acetyl-CoA + hydrogen carbonate => ADP + phosphate + malonyl-CoA + H+ (EC 6.4.1.2; ACETYL-COA-CARBOXYLTRANSFER-RXN)
   enzyme: acetyl-CoA carboxylase, encoded by Sobic.003G169200, Sobic.003G142900, Sobic.008G114300, Sobic.001G262400, Sobic.006G030100
2. malonyl-CoA + a soluble [acyl-carrier protein] => coenzyme A + a malonyl-[acp] (EC 2.3.1.39; MALONYL-COA-ACP-TRANSACYL-RXN)
   enzyme: [acyl-carrier-protein] S-malonyltransferase, encoded by Sobic.001G403400
   follows step 8, 7, 3
3. an acetyl-[acp] + a malonyl-[acp] + H+ => a soluble [acyl-carrier protein] + an acetoacetyl-[acp] + CO2 (EC 2.3.1.41, 2.3.1.179; 3-OXOACYL-ACP-SYNTH-BASE-RXN)
   enzyme: beta-ketoacyl-[acyl-carrier-protein] synthase I, encoded by Sobic.002G401301, Sobic.004G080200, Sobic.010G073500
4. an acetoacetyl-[acp] + NADPH + H+ => a (3R)-3-hydroxybutanoyl-[acp] + NADP+ (EC 1.1.1.100; RXN-9514)
   enzyme: 3-oxoacyl-[acyl-carrier-protein] reductase, encoded by Sobic.006G043700, Sobic.007G209800, Sobic.004G152800, Sobic.004G178100, Sobic.008G087300
5. a (3R)-3-hydroxybutanoyl-[acp] => H2O + a (2E)-but-2-enoyl-[acp] (EC 4.2.1.59; 4.2.1.58-RXN)
   enzyme: 3-hydroxyacyl-[acyl-carrier-protein] dehydratase, encoded by Sobic.007G079600, Sobic.009G150900
6. a (2E)-but-2-enoyl-[acp] + NADPH + H+ => a butanoyl-[acp] + NADP+ (EC 1.3.1.39, 1.3.1.10; RXN-9515)
   enzyme: enoyl-[acyl-carrier-protein] reductase (NADPH, Re-specific), encoded by Sobic.007G077400, Sobic.007G225300
7. a butanoyl-[acp] + a malonyl-[acp] + H+ => a 3-oxohexanoyl-[acp] + CO2 + a soluble [acyl-carrier protein] (EC 2.3.1.179, 2.3.1.41; RXN-9516)
   enzyme: beta-ketoacyl-[acyl-carrier-protein] synthase II, encoded by Sobic.002G401301, Sobic.004G080200, Sobic.010G073500
   follows step 2
8. a 3-oxohexanoyl-[acp] + 2 NADPH + 3 H+ + a malonyl-[acp] => a 3-oxooctanoyl-[acp] + 2 NADP+ + H2O + CO2 + a soluble [acyl-carrier protein] (RXN-14972)
   no enzyme is linked to this step in the database
   follows step 2
9. a 3-oxooctanoyl-[acp] + 2 NADPH + 2 H+ => an octanoyl-[acp] + 2 NADP+ + H2O (RXN-14973)
   no enzyme is linked to this step in the database

Genes (18): Sobic.003G169200, Sobic.003G142900, Sobic.008G114300, Sobic.001G262400, Sobic.006G030100, Sobic.001G403400, Sobic.002G401301, Sobic.004G080200, Sobic.010G073500, Sobic.006G043700, Sobic.007G209800, Sobic.004G152800, Sobic.004G178100, Sobic.008G087300, Sobic.007G079600, Sobic.009G150900, Sobic.007G077400, Sobic.007G225300

Identifier: PWY-7388
Synonyms: octanoyl-ACP biosynthesis (mitochondria, yeast)
Pathway class: Fatty Acid Biosynthesis
Evidence in the reference record: computational
